Protein homeostasis > ubiquitin-proteasome system > N-degron pathways > Pro/N-degron pathway > GID ubiquitination complex > component GID9
Vanilla planifolia, MapMan bin assignment (PLAZA 5.0)

Identifier: 19.2.1.3.1.9
Parent bin: Protein homeostasis > ubiquitin-proteasome system > N-degron pathways > Pro/N-degron pathway > GID ubiquitination complex

Genes assigned to this bin (1):
- HPP92_016703
